Pathway: Valine, leucine and isoleucine degradation - Thiothrix winogradskyi
KEGG pathway twn00280
Organism: Thiothrix winogradskyi (Prokaryotes > Bacteria > other Gammaproteobacteria > Thiothrix)
Genes are placed on KEGG's reference pathway by orthology. The organism may not use every step.
Class: Metabolism > Amino acid metabolism

Reactions:
L-Leucine <=> 4-Methyl-2-oxopentanoate. L-Leucine + 2-Oxoglutarate <=> 4-Methyl-2-oxopentanoate + L-Glutamate (R01090, EC 2.6.1.42). Catalysed by branched-chain amino acid aminotransferase: L2Y54_04985.
Enzyme N6-(dihydrolipoyl)lysine => Enzyme N6-(lipoyl)lysine. Enzyme N6-(dihydrolipoyl)lysine + NAD+ <=> Enzyme N6-(lipoyl)lysine + NADH + H+ (R07618, EC 1.8.1.4). Catalysed by dihydrolipoyl dehydrogenase: lpdA (L2Y54_04235), lpdA (L2Y54_17000), lpdA (L2Y54_17160).
2-Methylacetoacetyl-CoA => Propanoyl-CoA + Acetyl-CoA. Propanoyl-CoA + Acetyl-CoA <=> CoA + 2-Methylacetoacetyl-CoA (R00927, EC 2.3.1.16). Catalysed by acetyl-CoA acyltransferase: L2Y54_01375.
Acetyl-CoA <=> Acetoacetyl-CoA. 2 Acetyl-CoA <=> CoA + Acetoacetyl-CoA (R00238, EC 2.3.1.16, 2.3.1.9). Catalysed by acetyl-CoA C-acetyltransferase: L2Y54_07950, L2Y54_16880; acetyl-CoA acyltransferase: L2Y54_01375.
L-Valine <=> 3-Methyl-2-oxobutanoic acid. L-Valine + 2-Oxoglutarate <=> 3-Methyl-2-oxobutanoic acid + L-Glutamate (R01214, EC 2.6.1.42). Catalysed by branched-chain amino acid aminotransferase: L2Y54_04985.
L-Isoleucine <=> (S)-3-Methyl-2-oxopentanoic acid. L-Isoleucine + 2-Oxoglutarate <=> (S)-3-Methyl-2-oxopentanoic acid + L-Glutamate (R02199, EC 2.6.1.42). Catalysed by branched-chain amino acid aminotransferase: L2Y54_04985.
L-3-Aminoisobutanoate <=> (S)-Methylmalonate semialdehyde. L-3-Aminoisobutanoate + 2-Oxoglutarate <=> (S)-Methylmalonate semialdehyde + L-Glutamate (R04188, EC 2.6.1.22). Catalysed by 4-aminobutyrate aminotransferase / (S)-3-amino-2-methylpropionate transaminase / 5-aminovalerate transaminase: gabT (L2Y54_18305).
